NAD(+) biosynthesis in Luteimonas gilva

Class: Cofactor biosynthesis. Proteins placed by automatic annotation (unreviewed entries).

Sub-pathway: quinolinate from L-kynurenine
Step 1 of 3: kynurenine 3-monooxygenase (EC 1.14.13.9). Genes: kmo (FCE95_02415, A0A4U5JTM9)
  L-kynurenine + NADPH + O2 + H(+) = 3-hydroxy-L-kynurenine + NADP(+) + H2O [RHEA:20545]
Step 2 of 3: kynureninase (EC 3.7.1.3). Genes: kynU (FCE95_02420, A0A4U5JUG6)
  3-hydroxy-L-kynurenine + H2O = 3-hydroxyanthranilate + L-alanine + H(+) [RHEA:25143]
  L-kynurenine + H2O = anthranilate + L-alanine + H(+) [RHEA:16813]
Step 3 of 3: 3-hydroxyanthranilate 3,4-dioxygenase (EC 1.13.11.6). Genes: nbaC (FCE95_02435, A0A4U5JWS9)
  3-hydroxyanthranilate + O2 = (2Z,4Z)-2-amino-3-carboxymuconate 6-semialdehyde [RHEA:17953]

Sub-pathway: nicotinate D-ribonucleotide from quinolinate
Step 1 of 1: nicotinate-nucleotide diphosphorylase (carboxylating) (EC 2.4.2.19). Genes: nadC (FCE95_12995, A0A4U5JR81)
  nicotinate beta-D-ribonucleotide + CO2 + diphosphate = quinolinate + 5-phospho-alpha-D-ribose 1-diphosphate + 2 H(+) [RHEA:12733]

Sub-pathway: deamido-NAD(+) from nicotinate D-ribonucleotide
Step 1 of 1: nicotinate-nucleotide adenylyltransferase (EC 2.7.7.18). Genes: nadD (FCE95_00230, A0A4U5K1J8)
  nicotinate beta-D-ribonucleotide + ATP + H(+) = deamido-NAD(+) + diphosphate [RHEA:22860]

Sub-pathway: NAD(+) from deamido-NAD(+) (L-Gln route)
Step 1 of 1: NAD(+) synthase (glutamine-hydrolyzing) (EC 6.3.5.1). Genes: nadE (FCE95_07910, A0A4U5K0R4)
  deamido-NAD(+) + L-glutamine + ATP + H2O = L-glutamate + AMP + diphosphate + NAD(+) + H(+) [RHEA:24384]
